L-valine biosynthesis in Chania multitudinisentens RB-25

Class: Amino-acid biosynthesis. Proteins placed by automatic annotation (unreviewed entries).

Sub-pathway: L-valine from pyruvate
Step 1 of 4: acetolactate synthase (EC 2.2.1.6). Genes: Z042_17420 (W0LBS0), Z042_17495 (W0LBT1), Z042_10975 (W0LCG4), Z042_17425 (W0LFX5), ilvH (Z042_17500, W0LKS8)
  2 pyruvate + H(+) = (2S)-2-acetolactate + CO2 [RHEA:25249]
Step 2 of 4: ketol-acid reductoisomerase (NADP(+)) (EC 1.1.1.86); ketol-acid reductoisomerase [NAD(P)(+)] (EC 1.1.1.383). Genes: ilvC (Z042_10940, W0LCT4)
  (2R)-2,3-dihydroxy-3-methylbutanoate + NADP(+) = (2S)-2-acetolactate + NADPH + H(+) [RHEA:22068]
  (2R,3R)-2,3-dihydroxy-3-methylpentanoate + NADP(+) = (S)-2-ethyl-2-hydroxy-3-oxobutanoate + NADPH + H(+) [RHEA:13493]
Step 3 of 4: dihydroxy-acid dehydratase (EC 4.2.1.9). Genes: ilvD (Z042_10960, W0L8M9)
  (2R)-2,3-dihydroxy-3-methylbutanoate = 3-methyl-2-oxobutanoate + H2O [RHEA:24809]
  (2R,3R)-2,3-dihydroxy-3-methylpentanoate = (S)-3-methyl-2-oxopentanoate + H2O [RHEA:27694]
Step 4 of 4: branched-chain-amino-acid transaminase (EC 2.6.1.42). Genes: ilvE (Z042_10965, W0LCU0)
  L-leucine + 2-oxoglutarate = 4-methyl-2-oxopentanoate + L-glutamate [RHEA:18321]
  L-valine + 2-oxoglutarate = 3-methyl-2-oxobutanoate + L-glutamate [RHEA:24813]
  L-isoleucine + 2-oxoglutarate = (S)-3-methyl-2-oxopentanoate + L-glutamate [RHEA:24801]
Step 4 of 4: branched-chain-amino-acid transaminase (EC 2.6.1.42). Genes: ilvE (Z042_20435, W0LHC8)
  L-valine + 2-oxoglutarate = 3-methyl-2-oxobutanoate + L-glutamate [RHEA:24813]
  L-isoleucine + 2-oxoglutarate = (S)-3-methyl-2-oxopentanoate + L-glutamate [RHEA:24801]
  L-leucine + 2-oxoglutarate = 4-methyl-2-oxopentanoate + L-glutamate [RHEA:18321]
